CRISPR-Cas system in Allocoleopsis franciscana PCC 7113

Genome GCF_000317515.1 (Cyanobacteriota); 13 of 46 orthologous groups present.

- Cas3, CRISPR-Cas type I system-associated endonuclease/helicase Cas3 (COG1203): MIC7113_RS31915 (WP_226883735.1, 735 aa), MIC7113_RS35210 (WP_071884149.1, 237 aa)
- Csm3, CRISPR-Cas system type III CSM-effector complex subunit Csm3, RAMP superfamily Cas7 group (COG1337): MIC7113_RS12695 (WP_015182564.1, 238 aa), MIC7113_RS12705 (WP_015182566.1, 512 aa), MIC7113_RS12725 (WP_015182570.1, 691 aa), MIC7113_RS31800 (WP_015186226.1, 368 aa), MIC7113_RS31810 (WP_015186228.1, 317 aa), MIC7113_RS31825 (WP_015186231.1, 297 aa), MIC7113_RS31845 (WP_015186235.1, 238 aa)
- Cas2, CRISPR/Cas system-associated endoribonuclease Cas2 (COG1343): MIC7113_RS16185 (WP_015183235.1, 90 aa), MIC7113_RS31765 (WP_015186219.1, 93 aa)
- Cas10, CRISPR/Cas system-associated protein Cas10, large subunit of type III CRISPR-Cas systems, contains HD superfamily nuclease domain (COG1353): MIC7113_RS12690 (WP_051055675.1, 377 aa), MIC7113_RS31850 (WP_015186236.1, 768 aa)
- Cas4, CRISPR/Cas system-associated exonuclease Cas4, RecB family (COG1468): MIC7113_RS16195 (WP_015183237.1, 197 aa), MIC7113_RS26205 (WP_015185219.1, 224 aa), MIC7113_RS31940 (WP_015186250.1, 194 aa)
- Cas1, CRISPR-Cas system-associated integrase Cas1 (COG1518): MIC7113_RS16190 (WP_015183236.1, 334 aa), MIC7113_RS31755 (WP_015186217.1, 667 aa), MIC7113_RS31760 (WP_015186218.1, 333 aa), MIC7113_RS31945 (WP_015186251.1, 335 aa)
- Csm6, CRISPR-Cas system-associated protein Csm6, contains CARF domain (COG4006): MIC7113_RS31830 (WP_015186232.1, 373 aa)
- Cas6a, CRISPR/Cas system endoribonuclease Cas6, RAMP superfamily (COG5551): MIC7113_RS16200 (WP_015183238.1, 281 aa), MIC7113_RS31790 (WP_015186224.1, 375 aa)
- Cas10d, CRISPR-Cas system type I-D effector complex large subunit Cas10d/Csc3, contains HD superfamily nuclease domain (COG5930): MIC7113_RS16225 (WP_015183243.1, 903 aa)
- Cas8a4, CRISPR-Cas system type I-A effector complex large subunit Cas8a4 (COG5937): MIC7113_RS35680 (WP_015186248.1, 279 aa)
- Csc1gr5, CRISPR-Cas system type I-D effector complex subunit Csc1, RAMP superfamily Cas5 group (COG5947): MIC7113_RS16215 (WP_015183241.1, 263 aa)
- Csc2gr7, CRISPR-Cas system type I-D effector complex subunit Csc2, RAMP superfamily Cas7 group (COG5948): MIC7113_RS16220 (WP_015183242.1, 337 aa)
- Csx10gr5, CRISPR-Cas system type II-D effector complex subunit Csx10, RAMP superfamily Cas5 group (COG5950): MIC7113_RS12700 (WP_015182565.1, 582 aa), MIC7113_RS31840 (WP_015186234.1, 441 aa)
Not found in this genome: Csm5 (COG1332), Cmr4 (COG1336), Cmr1 (COG1367), Csm2 (COG1421), Csx1 (COG1517), Csm4 (COG1567), Cas6 (COG1583), Cmr6 (COG1604), Cas5 (COG1688), Cmr3 (COG1769), Cas7 (COG1857), Cas3 (COG2254), Cmr5 (COG3337), Csa3 (COG3415), Cas9 (COG3513), Cas7 (COG3649), Cas4 (COG4343), Cas12a (COG5931), Cas3f (COG5932), Cas5f (COG5933), Cas6e (COG5934), Cas6f (COG5935), Cas7f (COG5936), Cas8b1 (COG5938), Cas8b2 (COG5939), Cas8b3 (COG5940), Cas8c (COG5941), Cas8e (COG5942), Cas8f (COG5943), Cas8g1 (COG5944), Csb1gr7 (COG5945), Csb5gr5 (COG5946), Cse2gr11 (COG5949)
